Vesicle trafficking > post-Golgi trafficking > clathrin coated vesicle (CCV) machinery > clathrin triskelion structure > heavy chain
Erigeron canadensis, MapMan bin assignment (PLAZA 5.0)

Identifier: 22.3.1.1.1
Parent bin: Vesicle trafficking > post-Golgi trafficking > clathrin coated vesicle (CCV) machinery > clathrin triskelion structure

Genes assigned to this bin (3):
- ECA233G5572
- ECA232G3581
- ECA238G4598
